# Monobactam biosynthesis - Turneriella parva
KEGG pathway tpx00261
Organism: Turneriella parva (Prokaryotes > Bacteria > Spirochaetota > Turneriella)
Genes are placed on KEGG's reference pathway by orthology. The organism may not use every step.
Class: Metabolism > Biosynthesis of other secondary metabolites

Monobactams are beta-lactam antibiotics containing a monocyclic beta-lactam nucleus, which is structurally different from penicillin and cephalosporin core structures with another fused ring. This diagram shows biosynthesis of nocardicin A, a naturally occurring monobactam, via the pentapeptide formed by condensation of L-4-hydroxyphenylglycine (L-pHPG), L-arginine and L-serine. Other naturally occurring monobactams are also shown but the biosynthetic pathway is not yet fully characterized. Sulfazecin and other 3-aminomonobactamic acid derivatives are derived from serine or threonine, and tabtoxinine-beta-lactam is a phytotoxin. Aztreonam, a synthetic monobactam originally isolated as SQ 26,180 from Chromobacterium violaceum, is the first clinically used monobactam.

## Reactions
* L-Aspartate => 4-Phospho-L-aspartate. ATP + L-Aspartate <=> ADP + 4-Phospho-L-aspartate (R00480, EC 2.7.2.4). Catalysed by aspartate kinase: Turpa_0262.
* Sulfate => Adenylyl sulfate. ATP + Sulfate <=> Diphosphate + Adenylyl sulfate (R00529, EC 2.7.7.4). Catalysed by sulfate adenylyltransferase subunit 1: Turpa_3806; sulfate adenylyltransferase subunit 2: Turpa_3805.
* Pyruvate + L-Aspartate 4-semialdehyde => (2S,4S)-4-Hydroxy-2,3,4,5-tetrahydrodipicolinate. L-Aspartate 4-semialdehyde + Pyruvate <=> (2S,4S)-4-Hydroxy-2,3,4,5-tetrahydrodipicolinate + H2O (R10147, EC 4.3.3.7). Catalysed by 4-hydroxy-tetrahydrodipicolinate synthase: Turpa_2394.
* (2S,4S)-4-Hydroxy-2,3,4,5-tetrahydrodipicolinate => 2,3,4,5-Tetrahydrodipicolinate. 2,3,4,5-Tetrahydrodipicolinate + NAD+ + H2O <=> (2S,4S)-4-Hydroxy-2,3,4,5-tetrahydrodipicolinate + NADH + H+ (R04198, EC 1.17.1.8). Catalysed by 4-hydroxy-tetrahydrodipicolinate reductase: Turpa_2395.
* (2S,4S)-4-Hydroxy-2,3,4,5-tetrahydrodipicolinate => 2,3,4,5-Tetrahydrodipicolinate. 2,3,4,5-Tetrahydrodipicolinate + NADP+ + H2O <=> (2S,4S)-4-Hydroxy-2,3,4,5-tetrahydrodipicolinate + NADPH + H+ (R04199, EC 1.17.1.8). Catalysed by 4-hydroxy-tetrahydrodipicolinate reductase: Turpa_2395.

## Other genes on the map
* Turpa_2404: aspartate-semialdehyde dehydrogenase [K00133; EC 1.2.1.11]
